Phosphatidylglycerol biosynthesis in Nesospiza acunhae

Class: Phospholipid metabolism. Proteins placed by automatic annotation (unreviewed entries).

Sub-pathway: phosphatidylglycerol from CDP-diacylglycerol
Step 1 of 2: CDP-diacylglycerol--glycerol-3-phosphate 1-phosphatidyltransferase (EC 2.7.8.5). Genes: Pgs1 (NESACU_R07441, A0A7K7S5A2)
  a CDP-1,2-diacyl-sn-glycerol + sn-glycerol 3-phosphate = a 1,2-diacyl-sn-glycero-3-phospho-(1'-sn-glycero-3'-phosphate) + CMP + H(+) [RHEA:12593]
